# Redox homeostasis > thiol-based redox regulation > methionine sulfoxide reductase activities

Organism: Sorghum bicolor
Source: MapMan bin assignment (PLAZA 5.0)

Redox homeostasis > thiol-based redox regulation > methionine sulfoxide reductase activities > methionine S-enantiomer sulfoxide reductase (MsrA) (4):
LOC8058067, LOC8058735, LOC8058738, LOC8070702

Redox homeostasis > thiol-based redox regulation > methionine sulfoxide reductase activities > methionine R-enantiomer sulfoxide reductase (MsrB) (3):
- LOC8061494 (peptide methionine sulfoxide reductase B1, chloroplastic)
- LOC8080799 (peptide methionine sulfoxide reductase B5)
- LOC8076880 (peptide methionine sulfoxide reductase B5)

Identifier: 10.4.4
Parent bin: Redox homeostasis > thiol-based redox regulation
Child terms with annotated genes: Redox homeostasis > thiol-based redox regulation > methionine sulfoxide reductase activities > methionine S-enantiomer sulfoxide reductase (MsrA) (4); Redox homeostasis > thiol-based redox regulation > methionine sulfoxide reductase activities > methionine R-enantiomer sulfoxide reductase (MsrB) (3)
